Mevalonate pathway

Organism: Vitis vinifera
Source: Plant Reactome R-VVN-1119615; GO: isoprenoid biosynthetic process (GO:0008299)

Inferred computationally, by protein orthology, from the curated rice pathway; names of forms and residue numbers follow that pathway's proteins.

Part of: Secondary metabolism

Steps, following the curated links (steps without a link are placed after those that make their inputs):

Reaction 1: Acetyl-CoA C-acetyltransferase
Reaction: 2 Ac-CoA → ACA-CoA + CoA-SH
Takes place in: cytosol
Catalyst: Homologues of acetyl-CoA acetyltransferase (LOC_OS09G07830.1), acetyl-CoA C-acetyltransferase activity (EC 2.3.1.9)
Where:
  Ac-CoA = acetyl-CoA(4-)
  ACA-CoA = acetoacetyl-CoA(4-)
  CoA-SH = coenzyme A(4-)
  Homologues of acetyl-CoA acetyltransferase (LOC_OS09G07830.1) = any of Vitvi10g02269, Vitvi18g02378, Vitvi18g04766, Vitvi12g02504
Leads to: step 2

Reaction 2: Hydroxymethylglutaryl-CoA synthase
Reaction: ACA-CoA + Ac-CoA + H2O → bHMG-CoA + CoA-SH
Takes place in: cytosol
Catalyst: Homologues of hydroxymethylglutaryl-CoA synthase (LOC_OS03G02710.1), hydroxymethylglutaryl-CoA synthase activity (EC 2.3.3.10)
Where:
  bHMG-CoA = (3S)-3-hydroxy-3-methylglutaryl-CoA(5-)
  Homologues of hydroxymethylglutaryl-CoA synthase (LOC_OS03G02710.1) = any of Vitvi16g00919, Vitvi17g00241, Vitvi02g00420
Leads to: step 3

Reaction 3: Hydroxymethylglutaryl-CoA reductase (NADPH)
Reaction: bHMG-CoA + 2 NADPH → CoA-SH + 2 NADP+ + (R)-mevalonate
Takes place in: cytosol
Catalyst: hydroxymethylglutaryl-CoA reductase, hydroxymethylglutaryl-CoA reductase (NADPH) activity (EC 1.1.1.34)
Where:
  (R)-mevalonate = mevalonic acid
  hydroxymethylglutaryl-CoA reductase = any of Homologues of 3-hydroxy-3-methylglutaryl-coenzyme A reductase (LOC_OS08G40180.1), Homologues of 3-hydroxy-3-methylglutaryl-coenzyme A reductase (LOC_OS02G48330.1)
  Homologues of 3-hydroxy-3-methylglutaryl-coenzyme A reductase (LOC_OS08G40180.1) = any of Vitvi03g00262, Vitvi04g01740, Vitvi18g00043
  Homologues of 3-hydroxy-3-methylglutaryl-coenzyme A reductase (LOC_OS02G48330.1) = any of Vitvi18g00043, Vitvi04g01740
Leads to: step 4

Reaction 4: mevalonate kinase
Reaction: (R)-mevalonate + ATP → MVA5P + ADP
Takes place in: cytosol
Catalyst: Vitvi14g00258, mevalonate kinase activity (EC 2.7.1.36)
Where:
  MVA5P = (R)-5-phosphonatomevalonate(3-)

Reaction 5: diphosphomevalonate decarboxylase
Reaction: MVA5PP + ATP → Pi + CO2 + ADP + IPPP
Takes place in: cytosol
Catalyst: Vitvi13g00887, diphosphomevalonate decarboxylase activity (EC 4.1.1.33)
Where:
  MVA5PP = (R)-5-diphosphonatomevalonate(4-)
  IPPP = isopentenyl diphosphate(3-)
Leads on, in another pathway, to: Isopentenyl-diphosphate delta-isomerase (in Methylerythritol phosphate pathway)

Reaction 6: isopentenyl-diphosphate delta-isomerase
Reaction: IPPP → DMAPP
Takes place in: plastid stroma
Catalyst: Homologues of hydrolase (LOC_OS05G34180.1), isopentenyl-diphosphate delta-isomerase activity (EC 5.3.3.2)
Where:
  DMAPP = prenyl diphosphate
  Homologues of hydrolase (LOC_OS05G34180.1) = any of Vitvi04g01175, Vitvi11g00636
Follows, from another pathway: 1-hydroxy-2-methyl-2-(E)-butenyl 4-diphosphate+NAD(P)H+H+->delta3-isopentenyl-PP+NAD(P)++H2O (in Methylerythritol phosphate pathway)

Genes (14): Vitvi02g00420, Vitvi03g00262, Vitvi04g01175, Vitvi04g01740, Vitvi10g02269, Vitvi11g00636, Vitvi12g02504, Vitvi13g00887, Vitvi14g00258, Vitvi16g00919, Vitvi17g00241, Vitvi18g00043, Vitvi18g02378, Vitvi18g04766